Phytohormone action > gibberellin > perception and signal transduction > substrate adaptor of SCF ubiquitin ligase (SLY)
Selaginella moellendorffii, MapMan bin assignment (PLAZA 5.0)

Identifier: 11.6.2.3
Parent bin: Phytohormone action > gibberellin > perception and signal transduction

Genes assigned to this bin (1):
- SMO271G0134
